tRNA modification in Ethanoligenens harbinense YUAN-3

Genome GCF_000178115.2 (Clostridia); 33 of 67 orthologous groups present.

- DusA, tRNA-dihydrouridine synthase (COG0042; EC 1.3.1.91): ETHHA_RS00895 (WP_013484141.1, 319 aa)
  (1) 5,6-dihydrouridine(20) in tRNA + NADP(+) = uridine(20) in tRNA + NADPH + H(+). (2) 5,6-dihydrouridine(20) in tRNA + NAD(+) = uridine(20) in tRNA + NADH + H(+)
- MiaA, tRNA A37 N6-isopentenylltransferase MiaA (COG0324; EC 2.5.1.75): ETHHA_RS03500 (WP_242822092.1, 325 aa)
  adenosine(37) in tRNA + dimethylallyl diphosphate = N(6)-dimethylallyladenosine(37) in tRNA + diphosphate
- MiaB, tRNA A37 methylthiotransferase MiaB (COG0621; EC 2.8.4.3): ETHHA_RS03480 (WP_106919189.1, 472 aa), ETHHA_RS05820 (WP_013485058.1, 427 aa), ETHHA_RS09925 (WP_013485844.1, 451 aa)
  N(6)-dimethylallyladenosine(37) in tRNA + (sulfur carrier)-SH + AH2 + 2 S-adenosyl-L-methionine = 2-methylsulfanyl-N(6)-dimethylallyladenosine(37) in tRNA + (sulfur carrier)-H + 5'-deoxyadenosine + L-methionine + A + S-adenosyl-L-homocysteine + 2 H(+)
- TsaB, tRNA A37 threonylcarbamoyladenosine modification protein TsaB (COG1214): ETHHA_RS08605 (WP_013485587.1, 233 aa)
- TsaC, tRNA A37 threonylcarbamoyladenosine synthetase subunit TsaC/SUA5/YrdC (COG0009; EC 2.7.7.87): ETHHA_RS04925 (WP_013484885.1, 216 aa), ETHHA_RS13690 (WP_013486553.1, 343 aa)
  L-threonine + hydrogencarbonate + ATP = L-threonylcarbamoyladenylate + diphosphate + H2O
- TsaD, tRNA A37 threonylcarbamoyltransferase TsaD (COG0533; EC 2.3.1.234): ETHHA_RS06130 (WP_013485121.1, 311 aa), ETHHA_RS13295 (WP_013486473.1, 334 aa)
  L-threonylcarbamoyladenylate + adenosine(37) in tRNA = N(6)-L-threonylcarbamoyladenosine(37) in tRNA + AMP + H(+)
- TsaE, tRNA A37 threonylcarbamoyladenosine biosynthesis protein TsaE (COG0802): ETHHA_RS08600 (WP_013485586.1, 146 aa)
- TcdA, tRNA A37 threonylcarbamoyladenosine dehydratase (COG1179): ETHHA_RS12640 (WP_013486346.1, 258 aa)
- TrmD, tRNA G37 N-methylase TrmD (COG0336; EC 2.1.1.228): ETHHA_RS10360 (WP_013485930.1, 250 aa)
  guanosine(37) in tRNA + S-adenosyl-L-methionine = N(1)-methylguanosine(37) in tRNA + S-adenosyl-L-homocysteine + H(+)
- MnmA, tRNA U34 2-thiouridine synthase MnmA/TrmU, contains the PP-loop ATPase domain (COG0482; EC 2.8.1.13): ETHHA_RS12015 (WP_013486230.1, 363 aa)
  S-sulfanyl-L-cysteinyl-[protein] + uridine(34) in tRNA + AH2 + ATP = 2-thiouridine(34) in tRNA + L-cysteinyl-[protein] + A + AMP + diphosphate + H(+)
- MnmE, tRNA U34 5-carboxymethylaminomethyl modifying GTPase MnmE/TrmE (COG0486): ETHHA_RS14120 (WP_106919257.1, 456 aa)
- MnmG, tRNA U34 5-carboxymethylaminomethyl modifying enzyme MnmG/GidA (COG0445): ETHHA_RS14115 (WP_013486629.1, 630 aa)
- PcnB, tRNA nucleotidyltransferase/poly(A) polymerase (COG0617; EC 2.7.7.72): ETHHA_RS11065 (WP_013486056.1, 396 aa)
  a tRNA precursor + 2 CTP + ATP = a tRNA with a 3' CCA end + 3 diphosphate
- QueA, S-adenosylmethionine:tRNA-ribosyltransferase-isomerase (queuine synthetase) (COG0809; EC 2.4.99.17): ETHHA_RS07180 (WP_013485315.1, 341 aa)
  7-aminomethyl-7-carbaguanosine(34) in tRNA + S-adenosyl-L-methionine = epoxyqueuosine(34) in tRNA + adenine + L-methionine + 2 H(+)
- QueE, 7-carboxy-7-deazaguanine synthase NrdG/QueE (COG0602; EC:4.3.99.3): ETHHA_RS15015 (WP_013484876.1, 176 aa)
  6-carboxy-5,6,7,8-tetrahydropterin + H(+) = 7-carboxy-7-carbaguanine + NH4(+)
- SpoU, tRNA G18 (ribose-2'-O)-methylase SpoU (COG0566; EC 2.1.1.34): ETHHA_RS10265 (WP_013485911.1, 258 aa), ETHHA_RS15390 (WP_013484278.1, 263 aa)
  guanosine(18) in tRNA + S-adenosyl-L-methionine = 2'-O-methylguanosine(18) in tRNA + S-adenosyl-L-homocysteine + H(+)
- TadA, tRNA(Arg) A34 adenosine deaminase TadA (COG0590; EC 3.5.4.33): ETHHA_RS07830 (WP_013485444.1, 160 aa)
  adenosine(34) in tRNA + H2O + H(+) = inosine(34) in tRNA + NH4(+)
- RluF, tRNA(Tyr)-35 pseudouridylate synthase RluF (COG1187): ETHHA_RS00825 (WP_013484127.1, 237 aa), ETHHA_RS10640 (WP_013485986.1, 243 aa)
- Tgt, Queuine/archaeosine tRNA-ribosyltransferase (COG0343; EC 2.4.2.29): ETHHA_RS07175 (WP_013485314.1, 376 aa)
  7-aminomethyl-7-carbaguanine + guanosine(34) in tRNA = 7-aminomethyl-7-carbaguanosine(34) in tRNA + guanine
- TilS, tRNA(Ile)-lysidine synthase TilS/MesJ or tRNA-C32 2-thiocytidine synthase TtcA (COG0037; EC 6.3.4.19;EC 2.8.1.-): ETHHA_RS05240 (WP_013484944.1, 274 aa), ETHHA_RS11515 (WP_013486143.1, 457 aa)
  cytidine(34) in tRNA(Ile2) + L-lysine + ATP = lysidine(34) in tRNA(Ile2) + AMP + diphosphate + H(+)
- TmcAL, tRNA(Met) C34-N4-acetylcytidine synthase TmcAL (COG1323; EC 6.3.4.-): ETHHA_RS10050 (WP_049776598.1, 406 aa)
- Trm4, tRNA-C34 or C48 C5-methylase Trm4/Trm9 (COG0144; EC:2.1.1.229;EC 2.1.1.-): ETHHA_RS00120 (WP_013483994.1, 471 aa), ETHHA_RS10600 (WP_013485978.1, 436 aa)
  5-(carboxymethyl)uridine(34) in tRNA + S-adenosyl-L-methionine = 5-(2-methoxy-2-oxoethyl)uridine(34) in tRNA + S-adenosyl-L-homocysteine
- TrmA, tRNA/tmRNA/rRNA uracil-C5-methylase, TrmA/RlmC/RlmD family (COG2265; EC 2.1.1.35;EC 2.1.1.189;EC 2.1.1.190): ETHHA_RS07655 (WP_013485411.1, 453 aa)
  uridine(54) in tRNA + S-adenosyl-L-methionine = 5-methyluridine(54) in tRNA + S-adenosyl-L-homocysteine + H(+); uridine(747) in 23S rRNA + S-adenosyl-L-methionine = 5-methyluridine(747) in 23S rRNA + S-adenosyl-L-homocysteine + H(+); uridine(1939) in 23S rRNA + S-adenosyl-L-methionine = 5-methyluridine(1939) in 23S rRNA + S-adenosyl-L-homocysteine + H(+)
- TrmFO, Folate-dependent tRNA-U54 methylase TrmFO/GidA (COG1206; EC 2.1.1.74): ETHHA_RS01625 (WP_013484281.1, 440 aa)
  (1) uridine(54) in tRNA + (6R)-5,10-methylene-5,6,7,8-tetrahydrofolate + NADH + H(+) = 5-methyluridine(54) in tRNA + (6S)-5,6,7,8-tetrahydrofolate + NAD(+). (2) uridine(54) in tRNA + (6R)-5,10-methylene-5,6,7,8-tetrahydrofolate + NADPH + H(+) = 5-methyluridine(54) in tRNA + (6S)-5,6,7,8-tetrahydrofolate + NADP(+)
- Dcm, tRNA-C38 C5-methylase DNMT2/TRDMT1 (COG0270; EC 2.1.1.204): ETHHA_RS06300 (WP_013485148.1, 346 aa), ETHHA_RS06305 (WP_013485149.1, 438 aa)
  cytidine(38) in tRNA + S-adenosyl-L-methionine = 5-methylcytidine(38) in tRNA + S-adenosyl-L-homocysteine + H(+)
- CmoM, tRNA-U34 5-carboxymethoxyuridine methylase CmoM (COG2227; EC:2.1.1.-): ETHHA_RS00615 (WP_198009334.1, 466 aa), ETHHA_RS02235 (WP_013484396.1, 248 aa)
- TapT, tRNA-U47 aminocarboxypropyltransferase TapT (COG1187; EC:2.5.1.25): ETHHA_RS00825 (WP_013484127.1, 237 aa), ETHHA_RS10640 (WP_013485986.1, 243 aa)
  a uridine in tRNA + S-adenosyl-L-methionine = a 3-[(3S)-3-amino-3-carboxypropyl]uridine in tRNA + S-methyl-5'-thioadenosine + H(+)
- TrmK, tRNA-A22 N1-methylase (COG2384; EC 2.1.1.217): ETHHA_RS05515 (WP_013484999.1, 228 aa)
  adenosine(22) in tRNA + S-adenosyl-L-methionine = N(1)-methyladenosine(22) in tRNA + S-adenosyl-L-homocysteine + H(+)
- TrmL, tRNA(Leu) C34 or U34 (ribose-2'-O)-methylase TrmL, contains SPOUT domain (COG0219; EC 2.1.1.207): ETHHA_RS07795 (WP_013485437.1, 169 aa)
  (1) cytidine(34) in tRNA + S-adenosyl-L-methionine = 2'-O-methylcytidine(34) in tRNA + S-adenosyl-L-homocysteine + H(+). (2) 5-carboxymethylaminomethyluridine(34) in tRNA(Leu) + S-adenosyl-L-methionine = 5-carboxymethylaminomethyl-2'-O-methyluridine(34) in tRNA(Leu) + S-adenosyl-L-homocysteine + H(+)
- TrmN6, tRNA1(Val) A37 N6-methylase TrmN6 (COG4123; EC 2.1.1.223): ETHHA_RS10940 (WP_013486032.1, 240 aa)
  adenosine(37) in tRNA1(Val) + S-adenosyl-L-methionine = N(6)-methyladenosine(37) in tRNA1(Val) + S-adenosyl-L-homocysteine + H(+)
- Trm14, tRNA-G6 N2-methylase Trm14 (COG0116; EC 2.1.1.256): ETHHA_RS01855 (WP_013484326.1, 375 aa)
  guanosine(6) in tRNA + S-adenosyl-L-methionine = N(2)-methylguanosine(6) in tRNA + S-adenosyl-L-homocysteine + H(+)
- TruA, tRNA-U38,U39,U40 pseudouridine synthase TruA (COG0101; EC 5.4.99.12): ETHHA_RS05190 (WP_013484934.1, 252 aa)
  uridine(38/39/40) in tRNA = pseudouridine(38/39/40) in tRNA
- TruB, tRNA-U55 pseudouridine synthase TruB (COG0130; EC 5.4.99.25): ETHHA_RS14045 (WP_013486615.1, 305 aa)
  uridine(55) in tRNA = pseudouridine(55) in tRNA
Not found in this genome: MiaE (COG4445), Bud32 (COG3642), Pcc1 (COG2892), Trm11 (COG1041), TrmB (COG0220), MnmC (COG4121), QueC (COG0603), QueD (COG0720), QueFC (COG0780), QueG (COG1600), CCA1 (COG1746), Cgi121 (COG1617), Gcd14 (COG2519), Pus10 (COG1258), SEN2 (COG1676), SelU (COG2603), Tan1 (COG1818), Thg1 (COG4021), TiaS (COG1571), TmcA (COG1444), Trl1 (COG5324), Trm5 (COG2520), Trm7 (COG0293), TrmJ (COG0565), CmoB (COG0500), TrmO (COG1720), TrmR (COG4122), TrmY (COG1901), Trm1 (COG1867), Trm10 (COG2419), TruD (COG0585), Tyw1 (COG0731), Tyw3 (COG1590),  (COG2117)
